Organism: Mycolicibacterium gilvum Spyr1. Proteins placed by automatic annotation (unreviewed entries).

Other members. Genes: Mspyr1_12470 (E6THY0)

Pathway: phytoene biosynthesis (carotenoid biosynthesis) in Mycolicibacterium gilvum Spyr1.
